Pathway: D-Amino acid metabolism - Bradyrhizobium barranii subsp. barranii
KEGG pathway bban00470
Organism: Bradyrhizobium barranii subsp. barranii (Prokaryotes > Bacteria > Alphaproteobacteria > Bradyrhizobium)
Derived from the reference map by orthology, which does not show that the pathway is active here.
Class: Metabolism > Metabolism of other amino acids

Reactions:
  1-Pyrroline-4-hydroxy-2-carboxylate => 2,5-Dioxopentanoate. 1-Pyrroline-4-hydroxy-2-carboxylate + H2O <=> 2,5-Dioxopentanoate + Ammonia (R02280, EC 3.5.4.22). Catalysed by 1-pyrroline-4-hydroxy-2-carboxylate deaminase: J4G43_025490.
  D-Ornithine <=> 5-Amino-2-oxopentanoic acid. D-Ornithine + 2-Oxo acid <=> 5-Amino-2-oxopentanoic acid + D-Amino acid (R02459, EC 2.6.1.21). Catalysed by D-alanine transaminase: J4G43_007930.
  D-Arginine <=> 5-Guanidino-2-oxopentanoate. D-Arginine + 2-Oxo acid <=> 5-Guanidino-2-oxopentanoate + D-Amino acid (R02924, EC 2.6.1.21). Catalysed by D-alanine transaminase: J4G43_007930.
  L-Alanine <=> D-Alanine (R00401, EC 5.1.1.1). Catalysed by alanine racemase: alr (J4G43_023030).
  D-Alanine <=> Pyruvate. D-Alanine + 2-Oxoglutarate <=> Pyruvate + D-Glutamate (R01148, EC 2.6.1.21). Catalysed by D-alanine transaminase: J4G43_007930.
  D-Alanine => D-Alanyl-D-alanine. ATP + 2 D-Alanine <=> ADP + Orthophosphate + D-Alanyl-D-alanine (R01150, EC 6.3.2.4). Catalysed by D-alanine-D-alanine ligase: J4G43_008680, J4G43_039185.
  D-Alanine <=> Pyruvate. D-Amino acid + Pyruvate <=> 2-Oxo acid + D-Alanine (R01344, EC 2.6.1.21). Catalysed by D-alanine transaminase: J4G43_007930.
  D-Glutamine => D-Glutamate. D-Glutamine + H2O <=> D-Glutamate + Ammonia (R01579, EC 3.5.1.2). Catalysed by glutaminase: glsA (J4G43_021975); phosphoribosylformylglycinamidine synthase subunit PurQ / glutaminase: purQ (J4G43_034300).
  D-Glutamate => UDP-N-acetylmuramoyl-L-alanyl-D-glutamate. ATP + UDP-N-acetylmuramoyl-L-alanine + D-Glutamate <=> ADP + Orthophosphate + UDP-N-acetylmuramoyl-L-alanyl-D-glutamate (R02783, EC 6.3.2.9). Catalysed by UDP-N-acetylmuramoylalanine--D-glutamate ligase: murD (J4G43_039210).
  N-Acetyl-D-glutamate <=> N-Acetyl-L-glutamate (R13097, EC 5.1.1.25). Catalysed by L-Ala-D/L-Glu epimerase / N-acetyl-D-glutamate racemase: J4G43_035290.
  L-Glutamate <=> D-Glutamate (R00260, EC 5.1.1.3). Catalysed by glutamate racemase: murI (J4G43_034175).
  D-Phenylalanine => Phenylpyruvate. D-Phenylalanine + H2O + Quinone <=> Phenylpyruvate + Ammonia + Hydroquinone (R01374, EC 1.4.5.1). Catalysed by D-amino-acid dehydrogenase: J4G43_011590, J4G43_033570, J4G43_041945.
  D-Phenylalanine <=> Phenylpyruvate. D-Phenylalanine + 2-Oxoglutarate <=> Phenylpyruvate + D-Glutamate (R01582, EC 2.6.1.21). Catalysed by D-alanine transaminase: J4G43_007930.
  LL-2,6-Diaminoheptanedioate <=> meso-2,6-Diaminoheptanedioate (R02735, EC 5.1.1.7). Catalysed by diaminopimelate epimerase: dapF (J4G43_002005).
  meso-2,6-Diaminoheptanedioate => L-Lysine. meso-2,6-Diaminoheptanedioate <=> L-Lysine + CO2 (R00451, EC 4.1.1.20). Catalysed by diaminopimelate decarboxylase: lysA (J4G43_006920), J4G43_017870.
  D-Lysine => 6-Amino-2-oxohexanoate. D-Lysine + 2-Oxo acid <=> 6-Amino-2-oxohexanoate + D-Amino acid (R02851, EC 2.6.1.21). Catalysed by D-alanine transaminase: J4G43_007930.
